Organism: Lotus japonicus
Source: MapMan bin assignment (PLAZA 5.0)

Genes assigned to this bin (1):
- Lj1g0012401

MapMan bin: Lipid metabolism > fatty acid biosynthesis > plastidial fatty acid synthase (ptFAS) system > termination of fatty acid chains > oleoyl-ACP thioesterase (FATA)
Identifier: 5.1.4.7.1
Parent bin: Lipid metabolism > fatty acid biosynthesis > plastidial fatty acid synthase (ptFAS) system > termination of fatty acid chains
